Glycine and Serine Metabolism in Planifilum fulgidum DSM 44945
Subsystem of EMBL GEMs Planifilum fulgidum DSM 44945, a genome-scale metabolic model of Planifilum fulgidum DSM 44945. It holds 11 reactions and 14 genes.
The model file names no subsystems; reactions are grouped by the subsystem or pathway that their identifiers have in BiGG, VMH, KEGG or MetaCyc, so a group may be only a fragment of its pathway.

reaction | equation | compartment | EC | gene rule | PMID
Alanine glyoxylate aminotransferase  irreversible | L-Alanine + Glyoxylate <=> Glycine + Pyruvate | cytosol | 2.6.1.44 | WP_092035915.1 | -
Glycine hydroxymethyltransferase, reversible | L-Serine + 5,6,7,8-Tetrahydrofolate <=> Glycine + H2O + 5,10-Methylenetetrahydrofolate | cytosol | 2.1.2.1 | WP_092036246.1 | -
Glycine C-acetyltransferase | Acetyl-CoA + Glycine <=> L-2-Amino-3-oxobutanoate + Coenzyme A | cytosol | 2.3.1.37 | WP_092041421.1 | -
D-serine dehydrogenase | Nicotinamide adenine dinucleotide phosphate + D-Serine <=> 2-Aminomalonate semialdehyde + H+ + Nicotinamide adenine dinucleotide phosphate - reduced | cytosol | - | WP_092036454.1 | -
L-serine dehydrogenase | Nicotinamide adenine dinucleotide phosphate + L-Serine <=> 2-Aminomalonate semialdehyde + H+ + Nicotinamide adenine dinucleotide phosphate - reduced | cytosol | 1.1.1.276 | WP_092036454.1 | -
Glycerate kinase | ATP + (R)-Glycerate => D-Glycerate 2-phosphate + ADP + H+ | cytosol | 2.7.1.31 | WP_092040672.1 | -
Phosphoglycerate dehydrogenase | 3-Phospho-D-glycerate + Nicotinamide adenine dinucleotide => 3-Phosphohydroxypyruvate + H+ + Nicotinamide adenine dinucleotide - reduced | cytosol | 1.1.1.95 | WP_092035369.1 or WP_092035914.1 | -
Phosphoserine transaminase | 3-Phosphohydroxypyruvate + L-Glutamate => 2-Oxoglutarate + O-Phospho-L-serine | cytosol | 2.6.1.52 | - | -
Sarcosine oxidase | H2O + O2 + Sarcosine => Formaldehyde + Glycine + Hydrogen peroxide | cytosol | 1.5.3.1 | WP_092035548.1 or WP_092039938.1 | -
L-serine deaminase | L-Serine => Ammonium + Pyruvate | cytosol | 4.3.1.19 | WP_092035323.1 or WP_092037513.1 or (WP_092040031.1 and WP_092040034.1) | -
L-threonine dehydrogenase | Nicotinamide adenine dinucleotide + L-Threonine => L-2-Amino-3-oxobutanoate + H+ + Nicotinamide adenine dinucleotide - reduced | cytosol | 1.1.1.103 | WP_092041433.1 | -

Genes: WP_092035915.1, WP_092036454.1, WP_092036246.1, WP_092041421.1, WP_092040672.1, WP_092035369.1, WP_092035914.1, WP_092035548.1, WP_092039938.1, WP_092035323.1, WP_092037513.1, WP_092040031.1, WP_092040034.1, WP_092041433.1